Pyridoxal 5'-phosphate salvage in Pseudidiomarina planktonica

Class: Cofactor metabolism. Proteins placed by automatic annotation (unreviewed entries).

Sub-pathway: pyridoxal 5'-phosphate from pyridoxine 5'-phosphate
Step 1 of 1: pyridoxal 5'-phosphate synthase (EC 1.4.3.5). Genes: pdxH (SAMN06297229_2300, A0A1Y6G3L8)
  pyridoxine 5'-phosphate + O2 = pyridoxal 5'-phosphate + H2O2 [RHEA:15149]
  pyridoxamine 5'-phosphate + O2 + H2O = pyridoxal 5'-phosphate + H2O2 + NH4(+) [RHEA:15817]
